A KEGG organism pathway
Organism: Psychroserpens sp. NJDZ02 (Prokaryotes > Bacteria > Bacteroidota > Psychroserpens)
Derived from the reference map by orthology, which does not show that the pathway is active here.

Reaction sequence 1 (genes listed for only part of it)
Step 1: Pyruvate => (R)-2-Methylmalate. Reaction R07399. No gene is listed for this step.
Step 2: (R)-2-Methylmalate <=> 2-Methylmaleate. (R)-2-Methylmalate <=> 2-Methylmaleate + H2O (R03896, EC 4.2.1.35). Catalysed by 3-isopropylmalate/(R)-2-methylmalate dehydratase large subunit: leuC (E9099_07395); 3-isopropylmalate/(R)-2-methylmalate dehydratase small subunit: leuD (E9099_07390).
Step 3: 2-Methylmaleate <=> D-erythro-3-Methylmalate. 2-Methylmaleate + H2O <=> D-erythro-3-Methylmalate (R03898, EC 4.2.1.35). Catalysed by 3-isopropylmalate/(R)-2-methylmalate dehydratase large subunit: leuC; 3-isopropylmalate/(R)-2-methylmalate dehydratase small subunit: leuD.
Step 4: D-erythro-3-Methylmalate <=> 2-Oxobutanoate. 2-Oxobutanoate + CO2 + NADH + H+ <=> D-erythro-3-Methylmalate + NAD+ (R00994, EC 1.1.1.85). Catalysed by 3-isopropylmalate dehydrogenase: leuB (E9099_07385).

Further reactions
Pyruvate => (S)-2-Acetolactate. (S)-2-Acetolactate + CO2 <=> 2 Pyruvate (R00226, EC 2.2.1.6). Catalysed by acetolactate synthase I/II/III large subunit: ilvB (E9099_07290); acetolactate synthase I/III small subunit: ilvN (E9099_07295).
(S)-2-Acetolactate => (R)-Acetoin. (S)-2-Acetolactate <=> (R)-Acetoin + CO2 (R02948, EC 4.1.1.5). Catalysed by acetolactate decarboxylase: budA (E9099_16395).
Itaconate <=> Itaconyl-CoA. ATP + Itaconate + CoA <=> ADP + Orthophosphate + Itaconyl-CoA (R02404, EC 6.2.1.5). Catalysed by succinyl-CoA synthetase alpha subunit: sucD (E9099_15930); succinyl-CoA synthetase beta subunit: sucC (E9099_02290).

The pathway described above: C5-Branched dibasic acid metabolism - Psychroserpens sp. NJDZ02
KEGG pathway psyn00660
Class: Metabolism > Carbohydrate metabolism
